Organism: Citrus sinensis
Source: SweetorangeCyc enzyme list, placed on PMN pathways by enzyme name (computationally predicted pathway/genome database)

Steps:
1. H+ + L-citrulline + phosphate <=> L-ornithine + carbamoyl phosphate (EC 2.1.3.3)
   enzyme: ornithine carbamoyltransferase, encoded by ORANGE1.1G024871M.G
2. carbamoyl phosphate + ADP <=> carbamate + ATP (EC 2.7.2)
   enzyme: carbamate kinase, encoded by ORANGE1.1G039151M.G, ORANGE1.1G047544M.G, ORANGE1.1G001014M.G
3. carbamate + 2 H+ => CO2 + ammonium (EC 4.2.1.104; spontaneous)

Genes (4): ORANGE1.1G024871M.G, ORANGE1.1G039151M.G, ORANGE1.1G047544M.G, ORANGE1.1G001014M.G

The pathway described above is: L-citrulline degradation

Identifier: CITRULLINE-DEG-PWY
Pathway class: Other Amino Acid Degradation
Evidence in the reference record: computational

Summary (from the reference record of this pathway):
General background: The citrulline degradation pathway is widely distributed among prokaryotic organisms but occurs also in eukaryotic organisms, often associated with the degradation of arginine into citrulline (e.g. arginine degradation VI (arginase 2 pathway)). About the pathway: The enzymes of this pathway, as well as arginine deiminase, have also been found in Arabidopsis thaliana, and it was shown that Arabidopsis chloroplasts can metabolize arginine and citrulline all the way to CO2. However, since Arabidopsis rarely encounters exogenous citrulline, it is thought that in this organism the pathway may serve as a means for extracting nitrogen from endogenous sources [PMID 8278506]. Organisms that employ this pathway use the enzyme ornithine carbamoyltransferase to convert L-citrulline to L-ornithine and carbamoyl-phosphate. The latter is then broken into ammonia and CO2 in an ATP-forming reaction, catalyzed by the enzyme carbamate kinase. The ornithine carbamoyltransferase (OTC) has been identified from a T-DNA-tagged mutant of Arabidopsis and has been shown to be encoded by a gene that overlaps with another, unrelated gene (AUL1), one of the rare cases of gene convergence observed in Arabidopsis [PMID 10561504]. Ornithine carbamoyltransferase has also been cloned from other plant sources such as Pisum sativum [PMID 8914525] and Canavalia lineata [PMID 10987149] [PMID 11575720].
